# Protein biosynthesis > organelle machinery > plastidial ribosome biogenesis > small ribosomal subunit proteome > component uS14c

Organism: Cucumis sativus
Source: MapMan bin assignment (MapMan store resource 536)

Genes assigned to this bin (1):
- yp_247597.1

Identifier: 17.6.2.3.14
Parent bin: Protein biosynthesis > organelle machinery > plastidial ribosome biogenesis > small ribosomal subunit proteome
